# Fructose and mannose metabolism - Chryseobacterium rhizoplanae
KEGG pathway crhi00051
Organism: Chryseobacterium rhizoplanae (Prokaryotes > Bacteria > Bacteroidota > Chryseobacterium)
Genes are placed on KEGG's reference pathway by orthology. The organism may not use every step.
Class: Metabolism > Carbohydrate metabolism

GDP-Man biosynthesis, Fru-6P => GDP-Man (module M01000, complete in this genome)
1. D-Fructose 6-phosphate <=> D-Mannose 6-phosphate. D-Mannose 6-phosphate <=> D-Fructose 6-phosphate (R00772, EC 5.3.1.8). Catalysed by mannose-6-phosphate isomerase: KB553_17055.
2. D-Mannose 6-phosphate <=> D-Mannose 1-phosphate (R01818, EC 5.4.2.8). Catalysed by phosphomannomutase: glmM (KB553_15120).
3. D-Mannose 1-phosphate => GDP-mannose. GTP + D-Mannose 1-phosphate <=> Diphosphate + GDP-mannose (R00885, EC 2.7.7.13). Catalysed by mannose-1-phosphate guanylyltransferase: KB553_15990.

Further reactions
  D-Fructose => D-Fructose 6-phosphate. ATP + D-Fructose <=> ADP + D-Fructose 6-phosphate (R00760, EC 2.7.1.4). Catalysed by fructokinase: KB553_05615.
  D-Fructose 6-phosphate => D-Fructose 1,6-bisphosphate. ATP + D-Fructose 6-phosphate <=> ADP + D-Fructose 1,6-bisphosphate (R00756, EC 2.7.1.11). Catalysed by 6-phosphofructokinase 1: pfkA (KB553_11775).
  D-Fructose 1,6-bisphosphate => D-Fructose 6-phosphate. D-Fructose 1,6-bisphosphate + H2O <=> D-Fructose 6-phosphate + Orthophosphate (R00762, EC 3.1.3.11). Catalysed by fructose-1,6-bisphosphatase I: fbp (KB553_08285).
  D-Fructose 1,6-bisphosphate <=> D-Glyceraldehyde 3-phosphate. D-Fructose 1,6-bisphosphate <=> Glycerone phosphate + D-Glyceraldehyde 3-phosphate (R01068, EC 4.1.2.13). Catalysed by fructose-bisphosphate aldolase, class II: fbaA (KB553_16065).
  D-Glyceraldehyde 3-phosphate <=> Glycerone phosphate (R01015, EC 5.3.1.1). Catalysed by triosephosphate isomerase (TIM): tpiA (KB553_22440).
  D-Fructose 1-phosphate <=> Glycerone phosphate + D-Glyceraldehyde (R02568, EC 4.1.2.13). Catalysed by fructose-bisphosphate aldolase, class II: fbaA.
  alpha-D-Glucose <=> D-Fructose (R00878, EC 5.3.1.5). Catalysed by xylose isomerase: xylA (KB553_00670).
  D-Allose 6-phosphate <=> D-Allulose 6-phosphate (R09030, EC 5.3.1.6). Catalysed by ribose 5-phosphate isomerase B: rpiB (KB553_15310).
  L-Fucose => L-Fucono-1,5-lactone. L-Fucose + NAD+ <=> L-Fucono-1,5-lactone + NADH + H+ (R08926, EC 1.1.1.122). Catalysed by D-threo-aldose 1-dehydrogenase: KB553_03805.
  D-Mannitol 1-phosphate <=> Mannitol. D-Mannitol 1-phosphate + H2O <=> Mannitol + Orthophosphate (R02167, EC 3.1.3.22). Catalysed by mannitol-1-/sugar-/sorbitol-6-/2-deoxyglucose-6-phosphatase: hxpB (KB553_01340).

Modules complete in this genome
  GDP-Man biosynthesis, Fru-6P => GDP-Man (M01000)
